Synthesis of Prostaglandins (PG) and Thromboxanes (TX)

Organism: Canis familiaris
Source: Reactome R-CFA-2162123; GO: prostanoid biosynthetic process (GO:0046457)

Inferred computationally, by protein orthology, from the curated human pathway; names of forms and residue numbers follow that pathway's proteins.

Parent pathway: Arachidonate metabolism

Evidence (PubMed): 19244215, 20655950

Steps, following the curated links (steps without a link are placed after those that make their inputs):

(1) Arachidonate oxidised to PGG2
Equation: AA + 2 O2 -> PGG2
Takes place in: endoplasmic reticulum lumen
Enzyme or catalyst: PTGS2 dimer [endoplasmic reticulum membrane], prostaglandin-endoperoxide synthase activity (EC 1.14.99.1)
Where:
  AA = arachidonate
  PGG2 = prostaglandin G2(1-)
  PTGS2 dimer = complex of heme b, 2 PTGS2
Evidence (PubMed): 4521806, 4776443
Follows, from another pathway: PLA2G4A (cPLA2) hydrolyzes phosphatidylcholine (in phospho-PLA2 pathway)
Leads to: step 2

(2) PGG2 is reduced to PGH2 by PTGS2
Equation: AH2 + PGG2 -> PGH2 + A + H2O
Takes place in: endoplasmic reticulum lumen
Enzyme or catalyst: PTGS2 dimer [endoplasmic reticulum membrane], peroxidase activity (EC 1.11.1.7)
Activated by: MNA [cytosol]
Inhibited by: PTGS2 dimer:PTGS2 inhibitors [endoplasmic reticulum membrane]
Where:
  AH2 = hydrogen donor
  PGH2 = prostaglandin H2(1-)
  A = hydrogen acceptor
  PTGS2 dimer:PTGS2 inhibitors = complex of PTGS2 inhibitors, PTGS2 dimer
  PTGS2 inhibitors = any of benzquinamide, carprofen, celecoxib, etodolac, etoricoxib, lumiracoxib, rofecoxib, valdecoxib
  benzquinamide = benzquinamide [Guide to Pharmacology:7124]
  carprofen = carprofen [Guide to Pharmacology:7141]
  celecoxib = celecoxib [Guide to Pharmacology:2892]
  etodolac = etodolac [Guide to Pharmacology:7185]
  etoricoxib = etoricoxib [Guide to Pharmacology:2896]
  lumiracoxib = lumiracoxib [Guide to Pharmacology:2897]
  rofecoxib = rofecoxib [Guide to Pharmacology:2893]
  valdecoxib = valdecoxib [Guide to Pharmacology:2894]
  MNA = 1-methylnicotinamide
Evidence (PubMed): 7947975, 4514999, 9139685, 1380156
Leads to: step 13, step 12, step 14, step 10

(3) Arachidonate oxidised to PGG2
Equation: AA + 2 O2 -> PGG2
Takes place in: endoplasmic reticulum lumen
Enzyme or catalyst: PTGS1 dimer [endoplasmic reticulum membrane], prostaglandin-endoperoxide synthase activity (EC 1.14.99.1)
Where:
  PTGS1 dimer = complex of heme b, 2 PTGS1
Evidence (PubMed): 4521806, 4776443
Follows, from another pathway: PLA2G4A (cPLA2) hydrolyzes phosphatidylcholine (in phospho-PLA2 pathway)
Leads to: step 4

(4) PGG2 is reduced to PGH2 by PTGS1
Equation: AH2 + PGG2 -> PGH2 + A + H2O
Takes place in: endoplasmic reticulum lumen
Enzyme or catalyst: PTGS1 dimer [endoplasmic reticulum membrane], peroxidase activity (EC 1.11.1.7)
Evidence (PubMed): 7947975, 4514999, 9139685, 1380156
Leads to: step 13, step 12, step 14, step 10

(5) PGH2 is isomerised to PGE2 by PTGES
Equation: PGH2 -> PGE2
Takes place in: cytosol
Enzyme or catalyst: PTGES trimer [endoplasmic reticulum membrane], prostaglandin-E synthase activity (EC 5.3.99.3)
Where:
  PGE2 = prostaglandin E2(1-)
  PTGES trimer = complex of 3 GSH, 3 PTGES
  GSH = glutathione
Evidence (PubMed): 18682561

(6) prostaglandin H2 => prostaglandin E2
Equation: PGH2 -> PGE2
Takes place in: cytosol
Enzyme or catalyst: PTGES2(88-377), prostaglandin-E synthase activity (EC 5.3.99.3)
Evidence (PubMed): 12835322, 10922363

(7) PGE2 is converted to PGF2a by CBR1
Equation: H+ + PGE2 + NADPH -> PGF2a + NADP+
Takes place in: cytosol
Enzyme or catalyst: CBR1 (LOC119867058), prostaglandin E2 9-reductase activity (EC 1.1.1.189)
Where:
  PGF2a = prostaglandin F2alpha(1-)
Evidence (PubMed): 18493841, 7005231

(8) PGH2 is isomerised to PGD2 by HPGDS
Equation: PGH2 -> PGD2
Takes place in: cytosol
Enzyme or catalyst: HPGDS dimer, prostaglandin-D synthase activity (EC 5.3.99.2)
Where:
  PGD2 = prostaglandin D2(1-)
  HPGDS dimer = complex of 2 HPGDS, 2 GSH
Evidence (PubMed): 11672424, 12627223
Leads to: step 9

(9) PGD2 is reduced to 11-epi-PGF2a by AKRIC3
Equation: H+ + PGD2 + NADPH -> 11epi-PGF2a + NADP+
Takes place in: cytosol
Enzyme or catalyst: AKR1C3, prostaglandin D2 11-ketoreductase activity (EC 1.1.1.188)
Where:
  11epi-PGF2a = 11-epi-prostaglandin F2alpha(1-)
Evidence (PubMed): 15047184, 3862115, 20036328

(10) PTGIS, CYP8A1 isomerise PGH2 to PGI2
Equation: PGH2 -> PGI2
Takes place in: endoplasmic reticulum lumen
Enzyme or catalyst: PTGIS,CYP8B1 [endoplasmic reticulum membrane], prostaglandin-I synthase activity (EC 5.3.99.4)
Where:
  PGI2 = prostaglandin I2(1-)
  PTGIS,CYP8B1 = any of PTGIS, CYP8B1
Evidence (PubMed): 15115769, 17641676

(11) PGH2 is reduced to PGF2a by AKR1C3
Equation: PGH2 + H+ + NADPH -> PGF2a + NADP+
Takes place in: cytosol
Enzyme or catalyst: AKR1C3, prostaglandin H2 endoperoxidase reductase activity
Evidence (PubMed): 14979715, 16475787, 10622721

(12) TBXAS1 isomerises PGH2 to TXA2
Equation: PGH2 -> TXA2
Takes place in: endoplasmic reticulum lumen
Enzyme or catalyst: TBXAS1 [endoplasmic reticulum membrane], thromboxane-A synthase activity (EC 5.3.99.5)
Where:
  TXA2 = thromboxane A2(1-)
Evidence (PubMed): 11465543, 7925341

(13) PGH2 is isomerised to PGD2 by PTGDS
Equation: PGH2 -> PGD2
Takes place in: endoplasmic reticulum lumen
Enzyme or catalyst: PTGDS [endoplasmic reticulum membrane], prostaglandin-D synthase activity (EC 5.3.99.2)
Evidence (PubMed): 20667974

(14) PGH2 is degraded to 12S-HHT and MDA by TBXAS1
Equation: PGH2 -> MDA + 12S-HHT
Takes place in: endoplasmic reticulum lumen
Enzyme or catalyst: TBXAS1 [endoplasmic reticulum membrane], 12-hydroxyheptadecatrienoic acid synthase activity
Where:
  MDA = malonaldehyde
  12S-HHT = 12(S)-HHTrE(1-)
Evidence (PubMed): 11297515

(15) ASA- acetylates PTGS2
Equation: PTGS2 dimer [endoplasmic reticulum membrane] + ASA- [cytosol] -> Ac-PTGS2 dimer [endoplasmic reticulum membrane] + ST [cytosol]
Where:
  ASA- = aspirin [Guide to Pharmacology:4139]
  Ac-PTGS2 dimer = complex of heme b, PTGS2, O-acetyl-L-serine-PTGS2
  O-acetyl-L-serine-PTGS2: with O-acetyl-L-serine at 516
  ST = salicylate
Evidence (PubMed): 8175750, 21467029
Follows, from another pathway: SLCO2B1-1 transports ASA- from extracellular region to cytosol of GI cells (in Aspirin ADME)
Leads on, in another pathway, to: Arachidonate is oxidised to 15R-HETE by Acetyl-PTGS2 (in Synthesis of 15-eicosatetraenoic acid derivatives); Ac-PTGS2 dimer oxidises DHA to 17(R)-Hp-DHA (in Biosynthesis of DHA-derived SPMs); Ac-PTGS2 dimer oxidises EPA to 18(R)-HpEPE or 18(S)-HpEPE (in Biosynthesis of EPA-derived SPMs); Ac-PTGS2 dimer oxidises DHA to 17-HDHA (macrophages) (in Biosynthesis of electrophilic ω-3 PUFA oxo-derivatives)

(16) PTGS2 dimer binds PTGS inhibitors
Equation: PTGS2 dimer [endoplasmic reticulum membrane] + PTGS inhibitors [cytosol] -> PTGS2 dimer:PTGS inhibitors [endoplasmic reticulum membrane]
Where:
  PTGS inhibitors = any of Ansaid®, GP-45840, CL-583, R-805, ketoprofen, U-18573, naproxen, ketorolac, CI-473, WY-21743, phenylbutazone, CP-16171, R-25061, APAP
  Ansaid® = flurbiprofen [Guide to Pharmacology:4194]
  GP-45840 = diclofenac [Guide to Pharmacology:2714]
  CL-583 = meclofenamic acid [Guide to Pharmacology:7219]
  R-805 = nimesulide [Guide to Pharmacology:7401]
  ketoprofen = ketoprofen [Guide to Pharmacology:4795]
  U-18573 = ibuprofen [Guide to Pharmacology:2713]
  naproxen = naproxen [Guide to Pharmacology:5230]
  ketorolac = ketorolac [Guide to Pharmacology:6661]
  CI-473 = mefenamic acid [Guide to Pharmacology:2593]
  WY-21743 = oxaprozin [Guide to Pharmacology:7252]
  phenylbutazone = phenylbutazone [Guide to Pharmacology:7270]
  CP-16171 = piroxicam [Guide to Pharmacology:7273]
  R-25061 = suprofen [Guide to Pharmacology:7298]
  APAP = paracetamol [Guide to Pharmacology:5239]
  PTGS2 dimer:PTGS inhibitors = complex of PTGS2 dimer, PTGS inhibitors
Evidence (PubMed): 28710775, 8901870, 21467029, 10966456

(17) PTGS1 dimer binds PTGS1 Inhibitors
Equation: PTGS1 dimer [endoplasmic reticulum membrane] + PTGS1 Inhibitors [cytosol] -> PTGS1 dimer:PTGS1 Inhibitors [endoplasmic reticulum membrane]
Where:
  PTGS1 Inhibitors = any of meloxicam, indomethacin, R-805, APAP, bromfenac, fenoprofen
  meloxicam = meloxicam [Guide to Pharmacology:7220]
  indomethacin = indomethacin [Guide to Pharmacology:1909]
  bromfenac = bromfenac [Guide to Pharmacology:7131]
  fenoprofen = fenoprofen [Guide to Pharmacology:4820]
  PTGS1 dimer:PTGS1 Inhibitors = complex of PTGS1 dimer, PTGS1 Inhibitors
Evidence (PubMed): 17218763, 9219313, 9626023, 30139288, 30252262, 5284360, 24267197, 21508345, 10377455

(18) PTGS1,2 dimers bind PTGS Inhibitors
Equation: PTGS1 dimer [endoplasmic reticulum membrane] + PTGS2 dimer [endoplasmic reticulum membrane] + PTGS inhibitors [cytosol] -> PTGS1 dimer:PTGS Inhibitors [endoplasmic reticulum membrane] + PTGS2 dimer:PTGS inhibitors [endoplasmic reticulum membrane]
Where:
  PTGS1 dimer:PTGS Inhibitors = complex of PTGS1 dimer, PTGS inhibitors
Evidence (PubMed): 28710775, 9219313, 9626023, 5284360, 10377455

(19) ASA- acetylates PTGS1
Equation: PTGS1 dimer [endoplasmic reticulum membrane] + ASA- [cytosol] -> Ac-PTGS1 dimer [endoplasmic reticulum membrane] + ST [cytosol]
Where:
  Ac-PTGS1 dimer = complex of heme b, O-acetyl-L-serine-PTGS1, PTGS1
  O-acetyl-L-serine-PTGS1: with O-acetyl-L-serine at 529
Evidence (PubMed): 7552725, 8175750
Follows, from another pathway: SLCO2B1-1 transports ASA- from extracellular region to cytosol of GI cells (in Aspirin ADME)

(20) PTGS2 dimer binds PTGS2 inhibitors
Equation: PTGS2 inhibitors [cytosol] + PTGS2 dimer [endoplasmic reticulum membrane] -> PTGS2 dimer:PTGS2 inhibitors [endoplasmic reticulum membrane]
Evidence (PubMed): 8901870, 21467029, 10966456

Members (11): AKR1C3, CYP8B1, HPGDS, LOC119867058, PTGDS, PTGES, PTGES2, PTGIS, PTGS1, PTGS2, TBXAS1